Organism: Petunia axillaris
Source: MapMan bin assignment (PLAZA 5.0)

Genes assigned to this bin (2):
- Peaxi162Scf00014g00082
- Peaxi162Scf00119g00828

MapMan bin: RNA processing > ribonuclease activities > RNA-dependent RNase P complex > component RPP21
Identifier: 16.6.3.7
Parent bin: RNA processing > ribonuclease activities > RNA-dependent RNase P complex
